# Thiamine metabolism - Pyrus x bretschneideri (Chinese white pear)
KEGG pathway pxb00730
Organism: Pyrus x bretschneideri (Chinese white pear) (Eukaryotes > Plants > Eudicots > Rose family)
Genes are placed on KEGG's reference pathway by orthology. The organism may not use every step.
Class: Metabolism > Metabolism of cofactors and vitamins

Thiamine biosynthesis, plants, AIR (+ NAD+) => TMP/thiamine/TPP (module M00897, complete in this genome)
(1) Glycine + NAD+ => ADP-5-ethyl-4-methylthiazole-2-carboxylate. NAD+ + Glycine + [Protein]-L-cysteine <=> ADP-5-ethyl-4-methylthiazole-2-carboxylate + Nicotinamide + [Protein]-dehydroalanine + 3 H2O (R10685, EC 2.4.2.60). Catalysed by cysteine-dependent adenosine diphosphate thiazole synthase: 103967326, 103948770.
(2) ADP-5-ethyl-4-methylthiazole-2-carboxylate => 2-(2-Carboxy-4-methylthiazol-5-yl)ethyl phosphate. Reaction R10711. No gene is listed for this step.
(3) New starting compound: Aminoimidazole ribotide => 4-Amino-2-methyl-5-(phosphooxymethyl)pyrimidine. Aminoimidazole ribotide + S-Adenosyl-L-methionine <=> 4-Amino-2-methyl-5-(phosphooxymethyl)pyrimidine + 5'-Deoxyadenosine + L-Methionine + Formate + CO (R03472, EC 4.1.99.17). Catalysed by phosphomethylpyrimidine synthase: 103938583, 103963218.
(4) 4-Amino-2-methyl-5-(phosphooxymethyl)pyrimidine => 4-Amino-5-hydroxymethyl-2-methylpyrimidine diphosphate. ATP + 4-Amino-2-methyl-5-(phosphooxymethyl)pyrimidine <=> ADP + 4-Amino-5-hydroxymethyl-2-methylpyrimidine diphosphate (R04509, EC 2.7.4.7). Catalysed by hydroxymethylpyrimidine kinase / phosphomethylpyrimidine kinase / thiamine-phosphate diphosphorylase: 103940368.
(5) 4-Amino-5-hydroxymethyl-2-methylpyrimidine diphosphate + 2-(2-Carboxy-4-methylthiazol-5-yl)ethyl phosphate => Thiamin monophosphate. 4-Amino-5-hydroxymethyl-2-methylpyrimidine diphosphate + 2-(2-Carboxy-4-methylthiazol-5-yl)ethyl phosphate <=> Thiamin monophosphate + Diphosphate + CO2 (R10712, EC 2.5.1.3). Catalysed by hydroxymethylpyrimidine kinase / phosphomethylpyrimidine kinase / thiamine-phosphate diphosphorylase: 103940368.
(6) Thiamin monophosphate => Thiamine. Thiamin monophosphate + H2O <=> Thiamine + Orthophosphate (R02135, EC 3.1.3.100). Catalysed by ribosome biogenesis GTPase / thiamine phosphate phosphatase: 103929954, 103961477; thiamine phosphate phosphatase / amino-HMP aminohydrolase: 103935707, 103959866, 103968121.
(7) Thiamine => Thiamin diphosphate. ATP + Thiamine <=> AMP + Thiamin diphosphate (R00619, EC 2.7.6.2). Catalysed by thiamine pyrophosphokinase: 103934130, 103934150.

Thiamine salvage pathway, HMP/HET => TMP (module M00899, complete in this genome)
(1) 5-(2-Hydroxyethyl)-4-methylthiazole => 4-Methyl-5-(2-phosphooxyethyl)thiazole. ATP + 5-(2-Hydroxyethyl)-4-methylthiazole <=> ADP + 4-Methyl-5-(2-phosphooxyethyl)thiazole (R04448, EC 2.7.1.50). Catalysed by hydroxyethylthiazole kinase: 103952223, 103966040.
(2) New starting compound: 4-Amino-5-hydroxymethyl-2-methylpyrimidine => 4-Amino-2-methyl-5-(phosphooxymethyl)pyrimidine. ATP + 4-Amino-5-hydroxymethyl-2-methylpyrimidine <=> ADP + 4-Amino-2-methyl-5-(phosphooxymethyl)pyrimidine (R03471, EC 2.7.1.49). Catalysed by hydroxymethylpyrimidine kinase / phosphomethylpyrimidine kinase / thiamine-phosphate diphosphorylase: 103940368.
(3) 4-Amino-2-methyl-5-(phosphooxymethyl)pyrimidine => 4-Amino-5-hydroxymethyl-2-methylpyrimidine diphosphate. Reaction R04509 (103940368), as in step 4 of module M00897.
(4) 4-Amino-5-hydroxymethyl-2-methylpyrimidine diphosphate + 4-Methyl-5-(2-phosphooxyethyl)thiazole => Thiamin monophosphate. 4-Amino-5-hydroxymethyl-2-methylpyrimidine diphosphate + 4-Methyl-5-(2-phosphooxyethyl)thiazole <=> Diphosphate + Thiamin monophosphate (R03223, EC 2.5.1.3). Catalysed by hydroxymethylpyrimidine kinase / phosphomethylpyrimidine kinase / thiamine-phosphate diphosphorylase: 103940368.

Further reactions
  Pyridoxal phosphate => 4-Amino-2-methyl-5-(phosphooxymethyl)pyrimidine. Pyridoxal phosphate + L-Histidine <=> 4-Amino-2-methyl-5-(phosphooxymethyl)pyrimidine (R10686). Catalysed by pyrimidine precursor biosynthesis enzyme: 103942157.
  Thiamin diphosphate => Thiamin monophosphate. Thiamin diphosphate + H2O <=> Thiamin monophosphate + Orthophosphate (R00615, EC 3.6.1.15, 3.6.1.-). Catalysed by nucleoside-triphosphatase: 103950159; ribosome biogenesis GTPase / thiamine phosphate phosphatase: 103929954, 103961477.
  Thiamin diphosphate => Thiamin triphosphate. Thiamin diphosphate + ADP <=> Thiamin triphosphate + AMP (R11319, EC 2.7.4.3). Catalysed by adenylate kinase: 103926535, 103930878, 103933870, 103933874, 103950032, 103952539, 103934093, 103938230, 103938235, 103948325, 103929144, 103955940, 103960906, 103966669.
  4-Amino-5-aminomethyl-2-methylpyrimidine => 4-Amino-5-hydroxymethyl-2-methylpyrimidine. 4-Amino-5-aminomethyl-2-methylpyrimidine + H2O <=> 4-Amino-5-hydroxymethyl-2-methylpyrimidine + Ammonia (R09993, EC 3.5.99.-). Catalysed by thiamine phosphate phosphatase / amino-HMP aminohydrolase: 103935707, 103959866, 103968121.
  D-Glyceraldehyde 3-phosphate + Pyruvate => 1-Deoxy-D-xylulose 5-phosphate. Pyruvate + D-Glyceraldehyde 3-phosphate <=> 1-Deoxy-D-xylulose 5-phosphate + CO2 (R05636, EC 2.2.1.7). Catalysed by 1-deoxy-D-xylulose-5-phosphate synthase: 103943598, 103954157, 103954706, 103927570, 103958539.
  [Enzyme]-cysteine + L-Cysteine => [Enzyme]-S-sulfanylcysteine. [Enzyme]-cysteine + L-Cysteine <=> [Enzyme]-S-sulfanylcysteine + L-Alanine (R07460, EC 2.8.1.7). Catalysed by cysteine desulfurase: 103945720, 103945735, 103937673, 103937674, 103964659, 103945745.

Modules complete in this genome
  Thiamine biosynthesis, plants, AIR (+ NAD+) => TMP/thiamine/TPP (M00897)
  Thiamine salvage pathway, HMP/HET => TMP (M00899)
